Pathway: Monobactam biosynthesis - Cellvibrio sp. PSBB006
KEGG pathway cell00261
Organism: Cellvibrio sp. PSBB006 (Prokaryotes > Bacteria > other Gammaproteobacteria > Cellvibrio)
Derived from the reference map by orthology, which does not show that the pathway is active here.
Class: Metabolism > Biosynthesis of other secondary metabolites

[Reactions]
- L-4-Hydroxyphenylglycine + L-Arginine + L-Serine => Nocardicin G. 5 ATP + 3 L-4-Hydroxyphenylglycine + L-Arginine + L-Serine + H2O <=> 5 AMP + 5 Diphosphate + Nocardicin G + L-4-Hydroxyphenylglycyl-L-arginine (R10880). Catalysed by MbtH protein: CBR65_03470.
- L-Aspartate => 4-Phospho-L-aspartate. ATP + L-Aspartate <=> ADP + 4-Phospho-L-aspartate (R00480, EC 2.7.2.4). Catalysed by aspartate kinase: CBR65_07360, CBR65_21805.
- Sulfate => Adenylyl sulfate. ATP + Sulfate <=> Diphosphate + Adenylyl sulfate (R00529, EC 2.7.7.4). Catalysed by sulfate adenylyltransferase subunit 1: CBR65_02990; sulfate adenylyltransferase subunit 2: CBR65_02985.
- Pyruvate + L-Aspartate 4-semialdehyde => (2S,4S)-4-Hydroxy-2,3,4,5-tetrahydrodipicolinate. L-Aspartate 4-semialdehyde + Pyruvate <=> (2S,4S)-4-Hydroxy-2,3,4,5-tetrahydrodipicolinate + H2O (R10147, EC 4.3.3.7). Catalysed by 4-hydroxy-tetrahydrodipicolinate synthase: CBR65_17355, CBR65_21040.
- (2S,4S)-4-Hydroxy-2,3,4,5-tetrahydrodipicolinate => 2,3,4,5-Tetrahydrodipicolinate. 2,3,4,5-Tetrahydrodipicolinate + NAD+ + H2O <=> (2S,4S)-4-Hydroxy-2,3,4,5-tetrahydrodipicolinate + NADH + H+ (R04198, EC 1.17.1.8). Catalysed by 4-hydroxy-tetrahydrodipicolinate reductase: CBR65_18665.
- (2S,4S)-4-Hydroxy-2,3,4,5-tetrahydrodipicolinate => 2,3,4,5-Tetrahydrodipicolinate. 2,3,4,5-Tetrahydrodipicolinate + NADP+ + H2O <=> (2S,4S)-4-Hydroxy-2,3,4,5-tetrahydrodipicolinate + NADPH + H+ (R04199, EC 1.17.1.8). Catalysed by 4-hydroxy-tetrahydrodipicolinate reductase: CBR65_18665.

[Other genes on the map]
- CBR65_02570: aspartate-semialdehyde dehydrogenase [K00133; EC 1.2.1.11]
